Pyridoxal 5'-phosphate biosynthesis in Paenibacillus terrae

Class: Cofactor biosynthesis. Proteins placed by automatic annotation (unreviewed entries).

Member: pyridoxal 5'-phosphate synthase (glutamine hydrolyzing) (EC 4.3.3.6). Genes: pdxS (QD47_14610, A0A0D7X067)
  aldehydo-D-ribose 5-phosphate + D-glyceraldehyde 3-phosphate + L-glutamine = pyridoxal 5'-phosphate + L-glutamate + phosphate + 3 H2O + H(+) [RHEA:31507]
Member: pyridoxal 5'-phosphate synthase (glutamine hydrolyzing) (EC 4.3.3.6); glutaminase (EC 3.5.1.2). Genes: pdxT (QD47_14615, A0A0D7X483)
  aldehydo-D-ribose 5-phosphate + D-glyceraldehyde 3-phosphate + L-glutamine = pyridoxal 5'-phosphate + L-glutamate + phosphate + 3 H2O + H(+) [RHEA:31507]
  L-glutamine + H2O = L-glutamate + NH4(+) [RHEA:15889]
